Organism: Setaria italica
Source: MapMan bin assignment (PLAZA 5.0)

Component (3):
Seita.2G372700 Seita.3G264300 Seita.9G125600

GTPase component (2):
Seita.1G151400, Seita.7G026700

MapMan bin: Protein biosynthesis > mRNA quality control > NMD Nonsense-Mediated Decay > eRF1-eRF3 aberrant mRNA detection complex
Identifier: 17.3.2.1
Parent bin: Protein biosynthesis > mRNA quality control > NMD Nonsense-Mediated Decay
Child terms with annotated genes: Protein biosynthesis > mRNA quality control > NMD Nonsense-Mediated Decay > eRF1-eRF3 aberrant mRNA detection complex > component eRF1 (3); Protein biosynthesis > mRNA quality control > NMD Nonsense-Mediated Decay > eRF1-eRF3 aberrant mRNA detection complex > GTPase component eRF3 (2)
